# Protein biosynthesis > organelle machinery > plastidial ribosome > small ribosomal subunit proteome > component psRPS2

Organism: Cucumis sativus L.
Source: MapMan bin assignment (PLAZA 5.0)

Genes assigned to this bin (1):
- CsaV3_UNG207820

Identifier: 17.7.2.2.2
Parent bin: Protein biosynthesis > organelle machinery > plastidial ribosome > small ribosomal subunit proteome
